# Fatty acid degradation - Ralstonia solanacearum PSI07
KEGG pathway rsl00071
Organism: Ralstonia solanacearum PSI07 (Prokaryotes > Bacteria > Betaproteobacteria > Ralstonia)
Genes are placed on KEGG's reference pathway by orthology. The organism may not use every step.
Class: Metabolism > Lipid metabolism

[beta-Oxidation (module M00087, complete in this genome)]
Step 1: Palmitoyl-CoA => trans-Hexadec-2-enoyl-CoA. Palmitoyl-CoA + FAD <=> trans-Hexadec-2-enoyl-CoA + FADH2 (R01279, EC 1.3.8.7, 1.3.99.-). Catalysed by acyl-CoA dehydrogenase: RPSI07_1406, RPSI07_mp0052, RPSI07_mp0908; acyl-CoA dehydrogenase: fadE (RPSI07_2822).
Step 2: trans-Hexadec-2-enoyl-CoA <=> (S)-3-Hydroxyhexadecanoyl-CoA. (S)-3-Hydroxyhexadecanoyl-CoA <=> trans-Hexadec-2-enoyl-CoA + H2O (R04738, EC 4.2.1.17). Catalysed by enoyl-CoA hydratase: paaF (RPSI07_0632).
Step 3: (S)-3-Hydroxyhexadecanoyl-CoA <=> 3-Oxopalmitoyl-CoA. (S)-3-Hydroxyhexadecanoyl-CoA + NAD+ <=> 3-Oxopalmitoyl-CoA + NADH + H+ (R04737, EC 1.1.1.35). Catalysed by 3-hydroxyacyl-CoA dehydrogenase: fadB (RPSI07_1802), RPSI07_2894.
Step 4: 3-Oxopalmitoyl-CoA <=> Tetradecanoyl-CoA + Acetyl-CoA. Tetradecanoyl-CoA + Acetyl-CoA <=> CoA + 3-Oxopalmitoyl-CoA (R03991, EC 2.3.1.16). Catalysed by acetyl-CoA acyltransferase: fadA (RPSI07_2893).
Step 5: Tetradecanoyl-CoA => trans-Tetradec-2-enoyl-CoA. Tetradecanoyl-CoA + FAD <=> trans-Tetradec-2-enoyl-CoA + FADH2 (R03990, EC 1.3.8.7, 1.3.99.-). Catalysed by acyl-CoA dehydrogenase: RPSI07_1406, RPSI07_mp0052, RPSI07_mp0908; acyl-CoA dehydrogenase: fadE.
Step 6: trans-Tetradec-2-enoyl-CoA <=> (S)-3-Hydroxytetradecanoyl-CoA. (S)-3-Hydroxytetradecanoyl-CoA <=> trans-Tetradec-2-enoyl-CoA + H2O (R04740, EC 4.2.1.17). Catalysed by enoyl-CoA hydratase: paaF.
Step 7: (S)-3-Hydroxytetradecanoyl-CoA <=> 3-Oxotetradecanoyl-CoA. (S)-3-Hydroxytetradecanoyl-CoA + NAD+ <=> 3-Oxotetradecanoyl-CoA + NADH (R04739, EC 1.1.1.35). Catalysed by 3-hydroxyacyl-CoA dehydrogenase: fadB, RPSI07_2894.
Step 8: 3-Oxotetradecanoyl-CoA <=> Lauroyl-CoA + Acetyl-CoA. Lauroyl-CoA + Acetyl-CoA <=> CoA + 3-Oxotetradecanoyl-CoA (R03858, EC 2.3.1.16). Catalysed by acetyl-CoA acyltransferase: fadA.
Step 9: Lauroyl-CoA => 2-trans-Dodecenoyl-CoA. Lauroyl-CoA + FAD <=> 2-trans-Dodecenoyl-CoA + FADH2 (R03857, EC 1.3.8.7, 1.3.99.-). Catalysed by acyl-CoA dehydrogenase: RPSI07_1406, RPSI07_mp0052, RPSI07_mp0908; acyl-CoA dehydrogenase: fadE.
Step 10: 2-trans-Dodecenoyl-CoA <=> (S)-3-Hydroxydodecanoyl-CoA. (S)-3-Hydroxydodecanoyl-CoA <=> 2-trans-Dodecenoyl-CoA + H2O (R04170, EC 4.2.1.17). Catalysed by enoyl-CoA hydratase: paaF.
Step 11: (S)-3-Hydroxydodecanoyl-CoA <=> 3-Oxododecanoyl-CoA. (S)-3-Hydroxydodecanoyl-CoA + NAD+ <=> 3-Oxododecanoyl-CoA + NADH + H+ (R04741, EC 1.1.1.35). Catalysed by 3-hydroxyacyl-CoA dehydrogenase: fadB, RPSI07_2894.
Step 12: 3-Oxododecanoyl-CoA <=> Decanoyl-CoA + Acetyl-CoA. Decanoyl-CoA + Acetyl-CoA <=> CoA + 3-Oxododecanoyl-CoA (R04742, EC 2.3.1.16). Catalysed by acetyl-CoA acyltransferase: fadA.
Step 13: Decanoyl-CoA => trans-Dec-2-enoyl-CoA. Decanoyl-CoA + FAD <=> trans-Dec-2-enoyl-CoA + FADH2 (R04754, EC 1.3.8.7, 1.3.99.-). Catalysed by acyl-CoA dehydrogenase: RPSI07_1406, RPSI07_mp0052, RPSI07_mp0908; acyl-CoA dehydrogenase: fadE.
Step 14: trans-Dec-2-enoyl-CoA <=> (S)-Hydroxydecanoyl-CoA. (S)-Hydroxydecanoyl-CoA <=> trans-Dec-2-enoyl-CoA + H2O (R04744, EC 4.2.1.17). Catalysed by enoyl-CoA hydratase: paaF.
Step 15: (S)-Hydroxydecanoyl-CoA <=> 3-Oxodecanoyl-CoA. (S)-Hydroxydecanoyl-CoA + NAD+ <=> 3-Oxodecanoyl-CoA + NADH + H+ (R04743, EC 1.1.1.35). Catalysed by 3-hydroxyacyl-CoA dehydrogenase: fadB, RPSI07_2894.
Step 16: 3-Oxodecanoyl-CoA <=> Octanoyl-CoA + Acetyl-CoA. Octanoyl-CoA + Acetyl-CoA <=> CoA + 3-Oxodecanoyl-CoA (R03778, EC 2.3.1.16). Catalysed by acetyl-CoA acyltransferase: fadA.
Step 17: Octanoyl-CoA => trans-Oct-2-enoyl-CoA. Octanoyl-CoA + FAD <=> trans-Oct-2-enoyl-CoA + FADH2 (R03777, EC 1.3.8.7, 1.3.99.-). Catalysed by acyl-CoA dehydrogenase: RPSI07_1406, RPSI07_mp0052, RPSI07_mp0908; acyl-CoA dehydrogenase: fadE.
Step 18: trans-Oct-2-enoyl-CoA <=> (S)-3-Hydroxyoctanoyl-CoA. (S)-3-Hydroxyoctanoyl-CoA <=> trans-Oct-2-enoyl-CoA + H2O (R04746, EC 4.2.1.17). Catalysed by enoyl-CoA hydratase: paaF.
Step 19: (S)-3-Hydroxyoctanoyl-CoA <=> 3-Oxooctanoyl-CoA. (S)-3-Hydroxyoctanoyl-CoA + NAD+ <=> 3-Oxooctanoyl-CoA + NADH + H+ (R04745, EC 1.1.1.35). Catalysed by 3-hydroxyacyl-CoA dehydrogenase: fadB, RPSI07_2894.
Step 20: 3-Oxooctanoyl-CoA <=> Hexanoyl-CoA + Acetyl-CoA. Hexanoyl-CoA + Acetyl-CoA <=> CoA + 3-Oxooctanoyl-CoA (R04747, EC 2.3.1.16). Catalysed by acetyl-CoA acyltransferase: fadA.
Step 21: Hexanoyl-CoA => trans-Hex-2-enoyl-CoA. Hexanoyl-CoA + FAD <=> trans-Hex-2-enoyl-CoA + FADH2 (R04751, EC 1.3.8.1, 1.3.8.7, 1.3.99.-). Catalysed by butyryl-CoA dehydrogenase: RPSI07_3140; acyl-CoA dehydrogenase: RPSI07_1406, RPSI07_mp0052, RPSI07_mp0908; acyl-CoA dehydrogenase: fadE.
Step 22: trans-Hex-2-enoyl-CoA <=> (S)-Hydroxyhexanoyl-CoA. (S)-Hydroxyhexanoyl-CoA <=> trans-Hex-2-enoyl-CoA + H2O (R04749, EC 4.2.1.17). Catalysed by enoyl-CoA hydratase: paaF.
Step 23: (S)-Hydroxyhexanoyl-CoA <=> 3-Oxohexanoyl-CoA. (S)-Hydroxyhexanoyl-CoA + NAD+ <=> 3-Oxohexanoyl-CoA + NADH + H+ (R04748, EC 1.1.1.35). Catalysed by 3-hydroxyacyl-CoA dehydrogenase: fadB, RPSI07_2894.
Step 24: 3-Oxohexanoyl-CoA <=> Butanoyl-CoA + Acetyl-CoA. Acetyl-CoA + Butanoyl-CoA <=> CoA + 3-Oxohexanoyl-CoA (R01177, EC 2.3.1.16, 2.3.1.9). Catalysed by acetyl-CoA C-acetyltransferase: RPSI07_1804, phaA (RPSI07_1725), phaA (RPSI07_1730), fadI (RPSI07_2825), RPSI07_3138; acetyl-CoA acyltransferase: fadA.
Step 25: Butanoyl-CoA => Crotonoyl-CoA. Butanoyl-CoA + FAD <=> FADH2 + Crotonoyl-CoA (R01175, EC 1.3.8.1, 1.3.8.7, 1.3.99.-). Catalysed by butyryl-CoA dehydrogenase: RPSI07_3140; acyl-CoA dehydrogenase: RPSI07_1406, RPSI07_mp0052, RPSI07_mp0908; acyl-CoA dehydrogenase: fadE.
Step 26: Crotonoyl-CoA <=> (S)-3-Hydroxybutanoyl-CoA. (S)-3-Hydroxybutanoyl-CoA <=> Crotonoyl-CoA + H2O (R03026, EC 4.2.1.17). Catalysed by enoyl-CoA hydratase: paaF.
Step 27: (S)-3-Hydroxybutanoyl-CoA <=> Acetoacetyl-CoA. (S)-3-Hydroxybutanoyl-CoA + NAD+ <=> Acetoacetyl-CoA + NADH + H+ (R01975, EC 1.1.1.35). Catalysed by 3-hydroxyacyl-CoA dehydrogenase: fadB, RPSI07_2894.
Step 28: Acetoacetyl-CoA <=> Acetyl-CoA. 2 Acetyl-CoA <=> CoA + Acetoacetyl-CoA (R00238, EC 2.3.1.16, 2.3.1.9). Catalysed by acetyl-CoA C-acetyltransferase: RPSI07_1804, phaA, fadI, RPSI07_3138; acetyl-CoA acyltransferase: fadA.

[Further reactions]
* Hexadecanoic acid <=> Palmitoyl-CoA. ATP + Hexadecanoic acid + CoA <=> AMP + Palmitoyl-CoA + Diphosphate (R01280, EC 6.2.1.3). Catalysed by long-chain-fatty-acid---CoA ligase: fadD (RPSI07_0649), fadD (RPSI07_2826), RPSI07_3313.
* Glutaryl-CoA => Crotonoyl-CoA. Glutaryl-CoA + FAD <=> FADH2 + Crotonoyl-CoA + CO2 (R02487, EC 1.3.8.6). Catalysed by glutaryl-CoA dehydrogenase: RPSI07_2584.
* Primary alcohol <=> Aldehyde. Primary alcohol + NAD+ <=> Aldehyde + NADH + H+ (R00623, EC 1.1.1.1). Catalysed by S-(hydroxymethyl)glutathione dehydrogenase / alcohol dehydrogenase: adhI (RPSI07_2746); alcohol dehydrogenase, propanol-preferring: adhA (RPSI07_0355), RPSI07_1540.
* Aldehyde <=> Fatty acid. Aldehyde + NAD+ + H2O <=> Fatty acid + NADH + H+ (R00631, EC 1.2.1.3). Catalysed by aldehyde dehydrogenase (NAD+): RPSI07_1122, betB (RPSI07_mp1039), RPSI07_1913.
* Oxidized rubredoxin => Reduced rubredoxin. 2 Reduced rubredoxin + NAD+ + H+ <=> 2 Oxidized rubredoxin + NADH (R02000, EC 1.18.1.3). Catalysed by 3-phenylpropionate/trans-cinnamate dioxygenase ferredoxin reductase component: hcaD (RPSI07_2133).

[Modules complete in this genome]
* beta-Oxidation, acyl-CoA synthesis (M00086)
* beta-Oxidation (M00087)
